Non-homologous end-joining - Helobdella robusta
KEGG pathway hro03450
Organism: Helobdella robusta (Eukaryotes > Animals > other Protostomes > Annelids)
Derived from the reference map by orthology, which does not show that the pathway is active here.
Class: Genetic Information Processing > Replication and repair

Nonhomologous end joining (NHEJ) eliminates DNA double-strand breaks (DSBs) by direct ligation. NHEJ involves binding of the KU heterodimer to double-stranded DNA ends, recruitment of DNA-PKcs (MRX complex in yeast), processing of ends, and recruitment of the DNA ligase IV (LIG4)-XRCC4 complex, which brings about ligation. A recent study shows that bacteria accomplish NHEJ using just two proteins (Ku and DNA ligase), whereas eukaryotes require many factors. NHEJ repairs DSBs at all stages of the cell cycle, bringing about the ligation of two DNA DSBs without the need for sequence homology, and so is error-prone.

Genes:
  HELRODRAFT_192857: hypothetical protein [K10884]
  HELRODRAFT_92422: hypothetical protein [K10887; EC 3.1.-.-]
  HELRODRAFT_159097: hypothetical protein [K06642; EC 2.7.11.1]
  HELRODRAFT_161346: hypothetical protein [K03512; EC 2.7.7.7, 4.2.99.-]
  HELRODRAFT_75449: hypothetical protein [K10777; EC 6.5.1.1]
  HELRODRAFT_194751: hypothetical protein [K10886]
  HELRODRAFT_192564: hypothetical protein [K10865]
  HELRODRAFT_66570: hypothetical protein [K04799; EC 3.1.-.-]
